A KEGG organism pathway
Organism: Streptomyces stoeckheimensis (Prokaryotes > Bacteria > Actinomycetota > Streptomyces)
Projected from a reference pathway through KEGG orthologs, so not all of it need apply to this organism.
Only part of this genome's gene assignments is listed here.

Reactions:
* Digalactosylceramide => Galactosylceramide. Digalactosylceramide + H2O <=> Galactosylceramide + D-Galactose (R04019, EC 3.2.1.22). Catalysed by alpha-galactosidase: ACE1OC_06055.
* Gangliotriaosylceramide-II3 sulfate => Lactosylceramide sulfate. Gangliotriaosylceramide-II3 sulfate + H2O <=> Lactosylceramide sulfate + N-Acetyl-D-galactosamine (R12963, EC 3.2.1.52). Catalysed by hexosaminidase: ACE1OC_25520.
* Globoside => alpha-D-Galactosyl-(1->4)-beta-D-galactosyl-(1->4)-beta-D-glucosyl-(1<->1)-ceramide. alpha-D-Galactosyl-(1->4)-beta-D-galactosyl-(1->4)-beta-D-glucosyl-(1<->1)-ceramide + N-Acetyl-D-galactosamine <=> Globoside + H2O (R04184, EC 3.2.1.52). Catalysed by hexosaminidase: ACE1OC_25520.
* alpha-D-Galactosyl-(1->4)-beta-D-galactosyl-(1->4)-beta-D-glucosyl-(1<->1)-ceramide => Lactosylceramide. alpha-D-Galactosyl-(1->4)-beta-D-galactosyl-(1->4)-beta-D-glucosyl-(1<->1)-ceramide + H2O <=> D-Galactose + Lactosylceramide (R03618, EC 3.2.1.22). Catalysed by alpha-galactosidase: ACE1OC_06055.
* N-Acetyl-D-galactosaminyl-(N-acetylneuraminyl)-D-galactosyl-D-glucosylceramide => GM3. N-Acetyl-D-galactosaminyl-(N-acetylneuraminyl)-D-galactosyl-D-glucosylceramide + H2O <=> GM3 + N-Acetyl-D-galactosamine (R04586, EC 3.2.1.52). Catalysed by hexosaminidase: ACE1OC_25520.
* GA2 => Lactosylceramide. GA2 + H2O <=> Lactosylceramide + N-Acetyl-D-galactosamine (R03492, EC 3.2.1.52). Catalysed by hexosaminidase: ACE1OC_25520.

The pathway described above: Sphingolipid metabolism - Streptomyces stoeckheimensis
KEGG pathway ssto00600
Class: Metabolism > Lipid metabolism
